Glyoxylate cycle in Streptomyces auratus AGR0001

Class: Carbohydrate metabolism. Proteins placed by automatic annotation (unreviewed entries).

Sub-pathway: (S)-malate from isocitrate
Step 2 of 2: malate synthase (EC 2.3.3.9). Genes: SU9_028270 (J2A2Q2)
  glyoxylate + acetyl-CoA + H2O = (S)-malate + CoA + H(+) [RHEA:18181]
